Amino acids and related molecules in Lactobacillus backii TMW 1 1989
Subsystem of EMBL GEMs Lactobacillus backii TMW 1 1989, a genome-scale metabolic model of Lactobacillus backii TMW 1 1989. It holds 16 reactions and 12 genes.
The model file names no subsystems; reactions are grouped by the subsystem or pathway that their identifiers have in BiGG, VMH, KEGG or MetaCyc, so a group may be only a fragment of its pathway.

1. Acetylornithine deacetylase, EC 3.5.1.14, 3.5.1.16
   N2-Acetyl-L-ornithine + H2O -> Acetate + L Ornithine  (cytosol)

2. N6 acetyl LL 2 6 diaminoheptanedioate amidohydrolase
   H2O + N6 Acetyl LL 2 6 diaminopimelate <-> LL-2,6-Diaminoheptanedioate + Acetate  (cytosol)
   Genes: AYR53_RS07480

3. Ornithine carbamoyltransferase, EC 2.1.3.3
   Carbamoyl phosphate + L Ornithine <-> L-Citrulline + H+ + Phosphate  (cytosol)

4. Ornithine transacetylase, EC 2.3.1.35
   N2-Acetyl-L-ornithine + L-Glutamate <-> N-Acetyl-L-glutamate + L Ornithine  (cytosol)
   Genes: argJ

5. Tetrahydrodipicolinate acetyltransferase, EC 2.3.1.-, 2.3.1.89
   Acetyl-CoA + H2O + 2,3,4,5-Tetrahydrodipicolinate -> CoA + N Acetyl L 2 amino 6 oxopimelate  (cytosol)
   Genes: dapD

6. Acetyl L L diaminopimelate aminotransferase
   L-Glutamate + N Acetyl L 2 amino 6 oxopimelate -> 2-Oxoglutarate + N6 Acetyl LL 2 6 diaminopimelate  (cytosol)
   Genes: AYR53_RS00385

7. Imidazole glycerol 3 phosphate synthase, EC 2.4.2.-, 4.1.3.-, 4.3.2.
   L-Glutamine + 5-[(5-phospho-1-deoxyribulos-1-ylamino)methylideneamino]-1-(5-phosphoribosyl)imidazole-4-carboxamide -> 5-Amino-1-(5-Phospho-D-ribosyl)imidazole-4-carboxamide + D-erythro-1-(Imidazol-4-yl)glycerol 3-phosphate + L-Glutamate + 2 H+  (cytosol)
   Genes: hisF

8. Imidazoleglycerol phosphate dehydratase, EC 4.2.1.19
   D-erythro-1-(Imidazol-4-yl)glycerol 3-phosphate + H+ -> H2O + 3-(Imidazol-4-yl)-2-oxopropyl phosphate  (cytosol)
   Genes: hisB

9. Histidinol phosphate transaminase, EC 2.6.1.9
   L-Glutamate + 3-(Imidazol-4-yl)-2-oxopropyl phosphate -> 2-Oxoglutarate + H+ + L-Histidinol phosphate  (cytosol)
   Genes: hisH or hisC

10. Phosphoribosyl AMP cyclohydrolase, EC 3.5.4.19
   H+ + H2O + 1-(5-Phosphoribosyl)-AMP -> 1-(5-Phosphoribosyl)-5-[(5-phosphoribosylamino)methylideneamino]imidazole-4-carboxamide  (cytosol)
   Genes: hisI

11. 5 deoxyribos 5 ylhomocysteinase, EC 4.4.1.21
   H2O + S-Ribosyl-L-homocysteine -> L-Homocysteine + D-Ribose  (cytosol)

12. O succinylhomoserine lyase  methanethiol, EC 4.2.99.9
   O-Succinyl-L-homoserine + Methanethiol -> H+ + L-Methionine + Succinate  (cytosol)
   Genes: AYR53_RS01320

13. L methionine R oxide  H2O2
   Hydrogen peroxide + L-Methionine -> H2O + L methionine R oxide  (cytosol)
   Genes: WP_082920454.1

14. L methionine R oxide reductase  trdrd
   Reduced thioredoxin + L methionine R oxide -> H2O + L-Methionine + Oxidized thioredoxin  (cytosol)
   Genes: WP_082920454.1

15. L methionine S oxide reductase  H2O2
   Hydrogen peroxide + L-Methionine -> H2O + L Methionine S oxide  (cytosol)
   Genes: msrA

16. L methionine S oxide reductase  trdrd, EC 1.8.4.13, 1.8.4.14
   Reduced thioredoxin + L Methionine S oxide -> H2O + L-Methionine + Oxidized thioredoxin  (cytosol)
   Genes: msrA

Genes: AYR53_RS07480, dapD, AYR53_RS00385, hisH, hisC, hisF, hisB, WP_082920454.1, msrA, argJ, hisI, AYR53_RS01320